Metabolic network bigg_iMM1415 of Mus musculus (Mouse): one group of reactions.

- Carboxylic acid dissociation (H2CO3D): hydrogencarbonate + H(+) <=> CO2 + H2O [cytoplasm]. Genes: Ca12 or Ca13 or Ca14 or Ca1 or Ca2 or Ca3 or Ca4 or Ca7 or Ca9
- Carboxylic acid dissociation (H2CO3Dm/HCO3Em): hydrogencarbonate + H(+) <=> CO2 + H2O [mitochondrion]. Genes: Ca5a or Ca5b
- Methylglyoxal synthase (MGSA): dihydroxyacetone phosphate => methylglyoxal + phosphate [cytoplasm]
- Porphobilinogen synthase (PPBNGS): 2 5-aminolevulinate => H(+) + porphobilinogen + 2 H2O [cytoplasm]. Genes: Alad
- Selanocystathionine beta-synthase (SELCYSTS): L-selenohomocysteine + L-serine => L-selenocystathionine + H2O [cytoplasm]. Genes: Cbs
- 4 hydroxycinnamate formation (T4HCINNMFM): (2R)-2-hydroxy-3-(4-hydroxyphenyl)propanoate => (E)-4-coumarate + H2O [mitochondrion]
- Tetrahydrobiopterin-4a-carbinolamine dehydratase (THBPT4ACAMDASE): (4aS,6R)-4a-hydroxy-L-erythro-5,6,7,8-tetrahydrobiopterin => (6R)-L-erythro-6,7-dihydrobiopterin + H2O [cytoplasm]. Genes: Pcbd1
- Threonine synthase (THRS): O-phospho-L-homoserine + H2O => L-threonine + phosphate [cytoplasm]. Genes: Thnsl1
- Uroporphyrinogen-III synthase (UPP3S): hydroxymethylbilane => uroporphyrinogen III + H2O [cytoplasm]. Genes: Uros
- 5-Methylthio-5-deoxy-D-ribulose 1-phosphate dehydratase (MDRPD): 5-(methylsulfanyl)-D-ribulose 1-phosphate => 5-methylsulfanyl-2,3-dioxopentyl phosphate + H2O [cytoplasm]
- 2-methylisocitrate dehydratase (MICITDr): (2S,3R)-3-hydroxybutane-1,2,3-tricarboxylate <=> 2-methyl-cis-aconitate + H2O [cytoplasm]
- Propenoyl-CoA hydrolase (x) (PRPNCOAHYDx): acryloyl-CoA + H2O => 3-hydroxypropanoyl-CoA [peroxisome]. Genes: Ehhadh
- 3-Hydroxypropionyl-CoA hydro-lyase, mitochondria (PRPNCOAHYDm): acryloyl-CoA + H2O => 3-hydroxypropanoyl-CoA [mitochondrion]. Genes: Auh or (Hadha and Hadhb) or Echs1
- Trans-2-Methyl-5-isopropylhexa-2,5-dienoyl-CoA hydro-lyase (x) (T2M26DCOAHLx): 3-Hydroxy-2,6-dimethyl-5-methylene-heptanoyl-CoA <=> trans-2-Methyl-5-isopropylhexa-2,5-dienoyl-CoA + H2O [peroxisome]. Genes: Ehhadh or Ech1
- Trans-2-Methyl-5-isopropylhexa-2,5-dienoyl-CoA hydro-lyase (m) (T2M26DCOAHLm): 3-Hydroxy-2,6-dimethyl-5-methylene-heptanoyl-CoA <=> trans-2-Methyl-5-isopropylhexa-2,5-dienoyl-CoA + H2O [mitochondrion]. Genes: Auh or (Hadha and Hadhb)
- GDP-D-mannose dehydratase (GMAND): GDP-alpha-D-mannose => GDP-4-dehydro-alpha-D-rhamnose + H2O [cytoplasm]. Genes: Gmds
- Cis-2-Methyl-5-isopropylhexa-2,5-dienoyl-CoA hydro-lyase (x) (C2M26DCOAHLx): 3-Hydroxy-2,6-dimethyl-5-methylene-heptanoyl-CoA <=> cis-2-Methyl-5-isopropylhexa-2,5-dienoyl-CoA + H2O [peroxisome]. Genes: Ehhadh or Ech1
- Cis-2-Methyl-5-isopropylhexa-2,5-dienoyl-CoA hydro-lyase (m) (C2M26DCOAHLm): 3-Hydroxy-2,6-dimethyl-5-methylene-heptanoyl-CoA <=> cis-2-Methyl-5-isopropylhexa-2,5-dienoyl-CoA + H2O [mitochondrion]. Genes: Auh or (Hadha and Hadhb)
- Aconitate hydratase (ACONT): citrate <=> isocitrate(3-) [cytoplasm]. Genes: Aco1 or Ireb2
- Aconitate hydratase (ACONTm): citrate <=> isocitrate(3-) [mitochondrion]. Genes: Aco2
- Urocanase (URCN): urocanate + H2O => 4-imidazolone-5-propanoate [cytoplasm]. Genes: Uroc1
- L-Citramalyl-CoA hydro-lyase, mitochondrial (CITMCOAHm): itaconyl-CoA + H2O <=> (3S)-citramalyl-CoA [mitochondrion]
- DTDPglucose 4,6-dehydratase (TDPGDH): dTDP-alpha-D-glucose => dTDP-4-dehydro-6-deoxy-alpha-D-glucose + 2 H(+) + H2O [cytoplasm]. Genes: Tgds
- 6-pyruvoyltetrahydropterin synthase (PTHPS): 7,8-dihydroneopterin 3'-triphosphate => H(+) + triphosphate + 6-pyruvoyl-5,6,7,8-tetrahydropterin [cytoplasm]. Genes: Pts
- 6-pyruvoyltetrahydropterin synthase, nuclear (PTHPSn): 7,8-dihydroneopterin 3'-triphosphate => H(+) + triphosphate + 6-pyruvoyl-5,6,7,8-tetrahydropterin [nucleus]. Genes: Pts
- Cystathionine beta synthase (CYSTS): L-homocysteine + L-serine => L,L-cystathionine + H2O [cytoplasm]. Genes: Cbs
- 3-hydroxybutyryl-CoA dehydratase, mitochondrial (3HBCDm): (2E)-butenoyl-CoA + H2O <=> (3R)-3-hydroxybutanoyl-CoA [mitochondrion]. Genes: Echdc2
- Enoyl-coa hydratase, 3-Hydroxyisobutyryl-CoA forming (ECOAH12m): 2-methylpropenoyl-CoA + H2O <=> (S)-3-hydroxyisobutanoyl-CoA [mitochondrion]. Genes: (Hadha and Hadhb) or Echs1
- Enoyl-coa hydratase, 3-Hydroxy-2-methylbutyryl-CoA forming (ECOAH9m): (2E)-2-methylbut-2-enoyl-CoA + H2O <=> (2S,3S)-3-hydroxy-2-methylbutanoyl-CoA [mitochondrion]. Genes: (Hadha and Hadhb) or Echs1
- (S)-3-Hydroxybutanoyl-CoA hydro-lyase (ECOAH1x): (3S)-3-hydroxybutanoyl-CoA <=> (2E)-butenoyl-CoA + H2O [peroxisome]. Genes: Ehhadh or Ech1
- 3-Hydroxybutanoyl-CoA hydro-lyase, mitochondria (ECOAH1m): (3S)-3-hydroxybutanoyl-CoA <=> (2E)-butenoyl-CoA + H2O [mitochondrion]. Genes: Auh or (Hadha and Hadhb) or Echs1
- Methylglutaconyl-coa hydratase (MGCHrm): (3S)-3-hydroxy-3-methylglutaryl-CoA <=> 3-methyl-(2E)-glutaconyl-CoA + H2O [mitochondrion]. Genes: Auh
- Fumarase (FUM): (S)-malate <=> fumarate + H2O [cytoplasm]. Genes: Fh1
- Fumarase mitochondrial (FUMm): (S)-malate <=> fumarate + H2O [mitochondrion]. Genes: Fh1
- Enolase (ENO): (2R)-2-phosphoglycerate <=> phosphoenolpyruvate + H2O [cytoplasm]. Genes: 26237 or Eno-1 or Eno3 or Eno2

Group: Lyases: carbon-oxygen lyases (EC 4.2)
